Organism: Chinchilla lanigera. Proteins placed by automatic annotation (unreviewed entries).

Member: deoxyhypusine monooxygenase (EC 1.14.99.29). Genes: DOHH (A0A8C2VDZ0)
  [eIF5A protein]-deoxyhypusine + AH2 + O2 = [eIF5A protein]-hypusine + A + H2O [RHEA:14101]

Pathway: eIF5A hypusination (protein modification) in Chinchilla lanigera.
